Nucleotide Salvage Pathway in Pseudomonas aestusnigri VGXO14
Subsystem of EMBL GEMs Pseudomonas aestusnigri VGXO14, a genome-scale metabolic model of Pseudomonas aestusnigri VGXO14. It holds 83 reactions and 71 genes.
The model file names no subsystems; reactions are grouped by the subsystem or pathway that their identifiers have in BiGG, VMH, KEGG or MetaCyc, so a group may be only a fragment of its pathway.

1. Adenylate kinase, EC 2.7.4.3
   AMP + ATP <=> 2 ADP  (cytosol)
   Genes: adk [WP_088273368_1]

2. Adenylate cyclase, EC 4.6.1.1
   ATP => CAMP + Diphosphate  (cytosol)
   Genes: WP_088273744.1 or WP_088276269.1

3. 3',5'-cyclic-nucleotide phosphodiesterase, EC 3.1.4.53
   CAMP + H2O => AMP + H+  (cytosol)
   Genes: WP_088273262.1 or WP_088273419.1 or WP_088273655.1

4. AMP nucleosidase, EC 3.2.2.4
   AMP + H2O => Adenine + Alpha-D-Ribose 5-phosphate  (cytosol)
   Genes: WP_088277079.1

5. Adenine phosphoribosyltransferase, EC 2.4.2.8
   Adenine + 5-Phospho-alpha-D-ribose 1-diphosphate => AMP + Diphosphate  (cytosol)
   Genes: WP_088273943.1

6. Ap4A synthetase, EC 2.7.7
   2 ATP + H+ => P1,P4-Bis(5'-adenosyl) tetraphosphate + Diphosphate  (cytosol)

7. Ap4A hydrolase, EC 3.6.1.41
   P1,P4-Bis(5'-adenosyl) tetraphosphate + H2O => 2 ADP + 2 H+  (cytosol)
   Genes: WP_088274362.1

8. ATP amine hydrolysis (spontaneous), EC 3.5.4.18
   ATP + H+ + H2O => ITP + Ammonium  (cytosol)
   Genes: none (spontaneous)

9. Nucleoside-triphosphatase (ITP), EC 3.6.1.5
   H2O + ITP => H+ + IDP + Phosphate  (cytosol)
   Genes: WP_088273434.1

10. Nucleoside triphosphate pyrophosphorylase (itp), EC 3.6.1.8
   H2O + ITP => H+ + IMP + Diphosphate  (cytosol)
   Genes: WP_088276146.1

11. 5'-nucleotidase (IMP), EC 3.1.3.5
   H2O + IMP => Inosine + Phosphate  (cytosol)
   Genes: WP_088273605.1

12. Inosine hydrolase, EC 3.2.2.8
   H2O + Inosine => Hypoxanthine + D-Ribose  (cytosol)

13. Hypoxanthine dehydrogenase, EC 1.17.1.4
   H2O + Hypoxanthine + NAD+ => H+ + NADH + Xanthine  (cytosol)
   Genes: WP_088273647.1 or WP_088277059.1 or WP_088277063.1 or (WP_088277918.1 and WP_088277920.1)

14. Xanthine dehydrogenase, EC 1.17.1.4
   H2O + NAD+ + Xanthine => H+ + NADH + Urate  (cytosol)
   Genes: WP_088273647.1 or WP_088277059.1 or WP_088277063.1 or (WP_088277918.1 and WP_088277920.1)

15. Xanthine phosphoribosyltransferase, EC 2.4.2.8
   5-Phospho-alpha-D-ribose 1-diphosphate + Xanthine => Diphosphate + Xanthosine 5'-phosphate  (cytosol)
   Genes: WP_088274279.1

16. 5'-nucleotidase (XMP), EC 3.1.3.5
   H2O + Xanthosine 5'-phosphate => Phosphate + Xanthosine  (cytosol)
   Genes: WP_088273605.1

17. Hypoxanthine phosphoribosyltransferase (Hypoxanthine), EC 2.4.2.8
   Hypoxanthine + 5-Phospho-alpha-D-ribose 1-diphosphate => IMP + Diphosphate  (cytosol)
   Genes: QUD69_RS08515 [WP_088273171_1] or WP_088274279.1

18. Purine-nucleoside phosphorylase (Deoxyinosine), EC 2.4.2.4
   Deoxyinosine + Phosphate <=> 2-Deoxy-D-ribose 1-phosphate + Hypoxanthine  (cytosol)

19. Cytosine deaminase, EC 3.5.4.1
   Cytosine + H+ + H2O => Ammonium + Uracil  (cytosol)
   Genes: WP_088273894.1 or WP_088275892.1 or WP_088277266.1

20. Pyrimidine-nucleoside phosphorylase (uracil), EC 2.4.2.3
   Phosphate + Uridine <=> Alpha-D-Ribose 1-phosphate + Uracil  (cytosol)

21. Purine-nucleoside phosphorylase (Guanosine), EC 2.4.2.15
   Guanosine + Phosphate <=> Guanine + Alpha-D-Ribose 1-phosphate  (cytosol)

22. Guanine deaminase, EC 3.5.4.3
   Guanine + H+ + H2O => Ammonium + Xanthine  (cytosol)
   Genes: QUD69_RS04825 [WP_088277747_1] or WP_088277940.1

23. Guanine phosphoribosyltransferase, EC 2.4.2.8
   Guanine + 5-Phospho-alpha-D-ribose 1-diphosphate => GMP + Diphosphate  (cytosol)
   Genes: QUD69_RS08515 [WP_088273171_1] or WP_088274279.1

24. Guanylate kinase (GMP:ATP), EC 2.7.4.8
   ATP + GMP <=> ADP + GDP  (cytosol)
   Genes: WP_088275775.1

25. 5'-nucleotidase (GMP), EC 3.1.3.5
   GMP + H2O => Guanosine + Phosphate  (cytosol)
   Genes: WP_088273605.1

26. Pyrimidine oxygenase
   H+ + NADH + O2 + Uracil => NAD+ + Ureidoacrylate peracid  (cytosol)
   Genes: WP_088277167.1 and WP_088277177.1

27. Peroxyureidoacrylate hydrolase, EC 3.5.1.110
   H2O + Ureidoacrylate peracid => Carbamate + H+ + Peroxyaminoacrylate  (cytosol)
   Genes: WP_088277169.1

28. Carbamate deaminase, EC 4.2.1.104
   Carbamate + 2 H+ => CO2 + Ammonium  (cytosol)
   Genes: none (spontaneous)

29. Peroxyaminoacrylate reductase
   NADH + Peroxyaminoacrylate => 3-Aminoacrylate + H2O + NAD+  (cytosol)
   Genes: rutC [WP_088277171_1]

30. 3-aminoacrylate hydrolase, EC 3.5.1.-
   3-Aminoacrylate + H+ + H2O => Malonate semialdehyde + Ammonium  (cytosol)
   Genes: WP_088277173.1

31. Malonic semialdehyde reductase, EC 1.1.1.298
   H+ + Malonate semialdehyde + NADPH => 3-Hydroxypropanoate + NADP+  (cytosol)
   Genes: WP_088277155.1 or WP_088277175.1

32. Uracil phosphoribosyltransferase, EC 2.4.2.9
   5-Phospho-alpha-D-ribose 1-diphosphate + Uracil => Diphosphate + UMP  (cytosol)
   Genes: upp [WP_088273170_1] or WP_088276059.1

33. 5'-nucleotidase (UMP), EC 3.1.3.5
   H2O + UMP => Phosphate + Uridine  (cytosol)
   Genes: WP_088273605.1 or WP_088276278.1

34. UMP kinase, EC 2.7.4.4
   ATP + UMP <=> ADP + UDP  (cytosol)
   Genes: pyrH [WP_088273395_1] or cmk [WP_088273939_1]

35. Cytidylate kinase (CMP), EC 2.7.4.25
   ATP + CMP <=> ADP + CDP  (cytosol)
   Genes: cmk [WP_088273939_1]

36. Nucleoside-diphosphate kinase (ATP:CDP), EC 2.7.4.6
   ATP + CDP <=> ADP + CTP  (cytosol)
   Genes: ndk [WP_088274719_1]

37. Nucleoside-triphosphatase (CTP), EC 3.6.1.5
   CTP + H2O => CDP + H+ + Phosphate  (cytosol)
   Genes: WP_088273434.1

38. Ribonucleoside-diphosphate reductase (CDP), EC 1.17.4.1
   CDP + Reduced thioredoxin => DCDP + H2O + Oxidized thioredoxin  (cytosol)
   Genes: WP_088273379.1 or QUD69_RS16315 [WP_088275361_1] or trxA [WP_088276202_1] or (QUD69_RS12245 [WP_088273861_1] and WP_088273862.1)

39. Cytidylate kinase (dCMP), EC 2.7.4.25
   ATP + DCMP <=> ADP + DCDP  (cytosol)
   Genes: cmk [WP_088273939_1]

40. Nucleoside-diphosphate kinase (ATP:dCDP), EC 2.7.4.6
   ATP + DCDP <=> ADP + DCTP  (cytosol)
   Genes: ndk [WP_088274719_1]

41. DCTP deaminase, EC 3.5.4.13
   DCTP + H+ + H2O => DUTP + Ammonium  (cytosol)
   Genes: dcd [WP_088273825_1]

42. DUTP diphosphatase, EC 3.6.1.23
   DUTP + H2O => DUMP + H+ + Diphosphate  (cytosol)
   Genes: WP_088275755.1

43. 5'-nucleotidase (dUMP), EC 3.1.3.89
   DUMP + H2O => Deoxyuridine + Phosphate  (cytosol)
   Genes: WP_088276278.1

44. Deoxyuridine kinase (ATP:Deoxyuridine), EC 2.7.1.21
   ATP + Deoxyuridine => ADP + DUMP + H+  (cytosol)

45. Thymidylate synthase, EC 2.1.1.45
   DUMP + 5,10-Methylenetetrahydrofolate => 7,8-Dihydrofolate + DTMP  (cytosol)
   Genes: WP_088274557.1 or WP_088275840.1

46. DTMP kinase, EC 2.7.4.9
   ATP + DTMP <=> ADP + DTDP  (cytosol)
   Genes: WP_088275378.1

47. Nucleoside-diphosphate kinase (ATP:dTDP), EC 2.7.4.6
   ATP + DTDP <=> ADP + DTTP  (cytosol)
   Genes: ndk [WP_088274719_1]

48. Nucleoside triphosphate pyrophosphorylase (dttp), EC 3.6.1.19
   DTTP + H2O => DTMP + H+ + Diphosphate  (cytosol)
   Genes: WP_088273365.1

49. 5'-nucleotidase (dTMP), EC 3.1.3.89
   DTMP + H2O => Phosphate + Thymidine  (cytosol)
   Genes: WP_088273605.1 or WP_088276278.1

50. Nucleoside-diphosphate kinase (ATP:dUDP), EC 2.7.4.6
   ATP + DUDP <=> ADP + DUTP  (cytosol)
   Genes: ndk [WP_088274719_1]

51. Nucleoside triphosphate pyrophosphorylase (dctp), EC 3.6.1.65
   DCTP + H2O => DCMP + H+ + Diphosphate  (cytosol)
   Genes: WP_088273365.1

52. 5'-nucleotidase (dCMP), EC 3.1.3.89
   DCMP + H2O => Deoxycytidine + Phosphate  (cytosol)
   Genes: WP_088273605.1

53. Nucleoside triphosphate pyrophosphorylase (ctp), EC 3.6.1.8
   CTP + H2O => CMP + H+ + Diphosphate  (cytosol)
   Genes: WP_088273365.1

54. Diguanylate cyclase
   2 GTP => 2 Diphosphate + Cyclic diguanosine monophosphate  (cytosol)
   Genes: WP_088273513.1 or WP_088273655.1 or WP_088274137.1 or WP_088274199.1 or WP_088274230.1 or WP_088274244.1 or WP_088274271.1 or WP_088274350.1 or WP_088274443.1 or WP_088274500.1 or WP_088274831.1 or WP_088275674.1 or WP_088275747.1 or WP_088275868.1 or WP_088276197.1 or WP_088277141.1 or WP_088277181.1 or WP_088277946.1

55. GTP amine hydrolysis (spontaneous)
   GTP + H+ + H2O => Ammonium + XTP  (cytosol)
   Genes: none (spontaneous)

56. Nucleoside triphosphate pyrophosphorylase (xtp), EC 3.6.1.66
   H2O + XTP => H+ + Diphosphate + Xanthosine 5'-phosphate  (cytosol)
   Genes: WP_088276146.1

57. Guanylate cyclase, EC 4.6.1.2
   GTP => 3',5'-Cyclic GMP + Diphosphate  (cytosol)
   Genes: WP_088273744.1

58. 3',5'-cyclic-nucleotide phosphodiesterase, EC 3.1.4.35
   3',5'-Cyclic GMP + H2O => GMP + H+  (cytosol)
   Genes: WP_088273262.1 or WP_088273419.1

59. Linear diguanylate phosphodiesterase
   H2O + 5-Phosphoguanylyl(3->5)guanosine => 2 GMP + H+  (cytosol)

60. Nucleoside-diphosphate kinase (ATP:GDP), EC 2.7.4.6
   ATP + GDP <=> ADP + GTP  (cytosol)
   Genes: ndk [WP_088274719_1]

61. Nucleoside-diphosphate kinase (ATP:UDP), EC 2.7.4.6
   ATP + UDP <=> ADP + UTP  (cytosol)
   Genes: ndk [WP_088274719_1]

62. Nucleoside triphosphate pyrophosphorylase (utp), EC 3.6.1.8
   H2O + UTP => H+ + Diphosphate + UMP  (cytosol)
   Genes: WP_088273365.1

63. Nicotinate-nucleotide adenylyltransferase, EC 2.7.7.18
   ATP + H+ + Nicotinate D-ribonucleotide <=> Deamino-NAD+ + Diphosphate  (cytosol)
   Genes: WP_088273475.1

64. 5'-nucleotidase (CMP), EC 3.1.3.91
   CMP + H2O => Cytidine + Phosphate  (cytosol)
   Genes: WP_088273605.1

65. ATP:cytidine 5'-phosphotransferase, EC 2.7.1.48
   ATP + Cytidine => ADP + CMP + H+  (cytosol)

66. 5'-nucleotidase (AMP), EC 3.1.3.5
   AMP + H2O => Adenosine + Phosphate  (cytosol)
   Genes: WP_088273605.1

67. Adenosine deaminase, EC 3.5.4.4
   Adenosine + H+ + H2O => Inosine + Ammonium  (cytosol)
   Genes: WP_088276265.1

68. Nucleoside-triphosphatase (GTP), EC 3.6.5.6
   GTP + H2O => GDP + H+ + Phosphate  (cytosol)
   Genes: WP_088273434.1

69. Nucleoside triphosphate pyrophosphorylase (gtp), EC 3.6.1.8
   GTP + H2O => GMP + H+ + Diphosphate  (cytosol)
   Genes: WP_088273365.1 or WP_088277642.1

70. Nucleoside triphosphate pyrophosphorylase (atp), EC 3.6.1.8
   ATP + H2O => AMP + H+ + Diphosphate  (cytosol)
   Genes: WP_088273365.1

71. Ribonucleoside-diphosphate reductase (ADP), EC 1.17.4.1
   ADP + Reduced thioredoxin => DADP + H2O + Oxidized thioredoxin  (cytosol)
   Genes: WP_088273379.1 or QUD69_RS16315 [WP_088275361_1] or trxA [WP_088276202_1] or (QUD69_RS12245 [WP_088273861_1] and WP_088273862.1)

72. Deoxyadenylate kinase, EC 2.7.4.3
   ATP + DAMP <=> ADP + DADP  (cytosol)
   Genes: adk [WP_088273368_1] or WP_088274357.1

73. Nucleoside-diphosphate kinase (ATP:dADP), EC 2.7.4.6
   ATP + DADP <=> ADP + DATP  (cytosol)
   Genes: ndk [WP_088274719_1]

74. Nucleoside triphosphate pyrophosphorylase (datp), EC 3.6.1.19
   DATP + H2O => DAMP + H+ + Diphosphate  (cytosol)
   Genes: WP_088273365.1

75. 5'-nucleotidase (dAMP), EC 3.1.3.89
   DAMP + H2O => Deoxyadenosine + Phosphate  (cytosol)
   Genes: WP_088273605.1

76. Deoxyadenosine deaminase, EC 3.5.4.4
   Deoxyadenosine + H+ + H2O => Deoxyinosine + Ammonium  (cytosol)
   Genes: WP_088276265.1

77. Ribonucleoside-diphosphate reductase (GDP), EC 1.17.4.1
   GDP + Reduced thioredoxin => DGDP + H2O + Oxidized thioredoxin  (cytosol)
   Genes: WP_088273379.1 or QUD69_RS16315 [WP_088275361_1] or trxA [WP_088276202_1] or (QUD69_RS12245 [WP_088273861_1] and WP_088273862.1)

78. Deoxyguanylate kinase (dGMP:ATP), EC 2.7.4.8
   ATP + DGMP <=> ADP + DGDP  (cytosol)
   Genes: WP_088275775.1

79. Nucleoside-diphosphate kinase (ATP:dGDP), EC 2.7.4.6
   ATP + DGDP <=> ADP + DGTP  (cytosol)
   Genes: ndk [WP_088274719_1]

80. Nucleoside triphosphate pyrophosphorylase (dgtp), EC 3.6.1.19
   DGTP + H2O => DGMP + H+ + Diphosphate  (cytosol)
   Genes: WP_088273365.1 or WP_088277642.1

81. 5'-nucleotidase (dGMP), EC 3.1.3.89
   DGMP + H2O => Deoxyguanosine + Phosphate  (cytosol)
   Genes: WP_088273605.1

82. Nucleoside triphosphate tripolyhydrolase, EC 3.1.5.1
   DGTP + H2O => Deoxyguanosine + Inorganic triphosphate  (cytosol)
   Genes: WP_088274297.1

83. Ribonucleoside-diphosphate reductase (UDP), EC 1.17.4.1
   Reduced thioredoxin + UDP => DUDP + H2O + Oxidized thioredoxin  (cytosol)
   Genes: WP_088273379.1 or QUD69_RS16315 [WP_088275361_1] or trxA [WP_088276202_1] or (QUD69_RS12245 [WP_088273861_1] and WP_088273862.1)

Genes: WP_088277173.1, WP_088276265.1, adk, WP_088273744.1, WP_088276269.1, WP_088273943.1, WP_088277079.1, WP_088274362.1, WP_088273894.1, WP_088275892.1, WP_088277266.1, cmk, WP_088274357.1, dcd, WP_088275775.1, WP_088273513.1, WP_088273655.1, WP_088274137.1, WP_088274199.1, WP_088274230.1, WP_088274244.1, WP_088274271.1, WP_088274350.1, WP_088274443.1, WP_088274500.1, WP_088274831.1, WP_088275674.1, WP_088275747.1, WP_088275868.1, WP_088276197.1, WP_088277141.1, WP_088277181.1, WP_088277946.1, WP_088275378.1, WP_088275755.1, QUD69_RS04825, WP_088277940.1, QUD69_RS08515, WP_088274279.1, WP_088273647.1, WP_088277059.1, WP_088277063.1, WP_088277918.1, WP_088277920.1, WP_088277155.1, WP_088277175.1, ndk, WP_088273475.1, WP_088276278.1, WP_088273605.1, WP_088273434.1, WP_088273365.1, WP_088277642.1, WP_088276146.1, WP_088274297.1, WP_088273262.1, WP_088273419.1, rutC, WP_088277167.1, WP_088277177.1, WP_088273379.1, QUD69_RS16315, trxA, QUD69_RS12245, WP_088273862.1, WP_088274557.1, WP_088275840.1, pyrH, upp, WP_088276059.1, WP_088277169.1